Acetyl-CoA biosynthesis in Oceaniferula marina

Class: Metabolic intermediate biosynthesis. Proteins placed by automatic annotation (unreviewed entries).

Sub-pathway: acetyl-CoA from acetate
Step 1 of 2: acetate kinase (EC 2.7.2.1). Genes: ackA (HW115_11290, A0A851GFL3), ackA (HW115_14175, A0A851GNR1)
  acetate + ATP = acetyl phosphate + ADP [RHEA:11352]
Step 2 of 2: phosphate acetyltransferase (EC 2.3.1.8). Genes: pta (HW115_14170, A0A851GRC9)
  acetyl-CoA + phosphate = acetyl phosphate + CoA [RHEA:19521]
